# Protein modification > protein folding > nascent polypeptide chaperone (TF)

Organism: Brassica rapa
Source: MapMan bin assignment (PLAZA 5.0)

Genes assigned to this bin (1):
- BraA02t06043Z

Identifier: 18.13.3
Parent bin: Protein modification > protein folding
